Glycogen biosynthesis in Brachybacterium paraconglomeratum

Class: Glycan biosynthesis. Proteins placed by automatic annotation (unreviewed entries).

Member: glucose-1-phosphate adenylyltransferase (EC 2.7.7.27). Genes: glgC (DS079_05600, A0A426SND1)
  alpha-D-glucose 1-phosphate + ATP + H(+) = ADP-alpha-D-glucose + diphosphate [RHEA:12120]
Member: maltokinase (EC 2.7.1.175). Genes: DS079_10335 (A0A3R8SD26)
  D-maltose + ATP = alpha-maltose 1-phosphate + ADP + H(+) [RHEA:31915]
Other members. Genes: glgB (DS079_14265, A0A426SHA1)
